Organism: Acinetobacter piscicola. Proteins placed by automatic annotation (unreviewed entries).

Member: cysteine desulfurase (EC 2.8.1.7). Genes: iscS (G0028_11120, A0A4Q4H1H1)
  (sulfur carrier)-H + L-cysteine = (sulfur carrier)-SH + L-alanine [RHEA:43892]

Pathway: iron-sulfur cluster biosynthesis (cofactor biosynthesis) in Acinetobacter piscicola.
